# RNA biosynthesis > RNA polymerase II-dependent transcription > PAF1C transcription initiation and elongation complex > CDC73/PHP component

Organism: Cyanidioschyzon merolae
Source: MapMan bin assignment (Mercator4 X4, Ensembl Plants 39)

Genes assigned to this bin (1):
- CYME_CMJ135C (hypothetical protein)

Identifier: 15.3.3.5
Parent bin: RNA biosynthesis > RNA polymerase II-dependent transcription > PAF1C transcription initiation and elongation complex
